MapMan bin: RNA processing > organelle machinery > RNA modification > C-to-U RNA editing > RNA editing factor (MORF)
Species: Spirodela polyrhiza
Database: MapMan bin assignment (PLAZA 5.0)
Identifier: 16.11.3.3.1
Parent bin: RNA processing > organelle machinery > RNA modification > C-to-U RNA editing

Genes assigned to this bin (5):
Spipo0G0068100, Spipo0G0075200, Spipo17G0047400, Spipo26G0018000, Spipo8G0011200
